# Butanoate metabolism - Sinirhodobacter sp. HNIBRBA609
KEGG pathway sinr00650
Organism: Sinirhodobacter sp. HNIBRBA609 (Prokaryotes > Bacteria > Alphaproteobacteria > Paenirhodobacter)
The steps and any description are KEGG's general ones. This genome's genes are matched to them by orthology.
Class: Metabolism > Carbohydrate metabolism

GABA (gamma-Aminobutyrate) shunt (module M00027, partly present):
1. L-Glutamate => 4-Aminobutanoate. Reaction R00261. No gene is listed for this step.
2. 4-Aminobutanoate <=> Succinate semialdehyde. 4-Aminobutanoate + 2-Oxoglutarate <=> Succinate semialdehyde + L-Glutamate (R01648, EC 2.6.1.19). Catalysed by 4-aminobutyrate aminotransferase: O5O51_01815. Alternatively: 4-Aminobutanoate + Pyruvate <=> Succinate semialdehyde + L-Alanine (R10178, EC 2.6.1.96). Catalysed by 4-aminobutyrate---pyruvate transaminase: O5O51_11595.
3. Succinate semialdehyde => Succinate. Succinate semialdehyde + NAD+ + H2O <=> Succinate + NADH + H+ (R00713, EC 1.2.1.16). Catalysed by succinate-semialdehyde dehydrogenase / glutarate-semialdehyde dehydrogenase: O5O51_02040. Alternatively: Succinate semialdehyde + NADP+ + H2O <=> Succinate + NADPH + H+ (R00714, EC 1.2.1.16, 1.2.1.79). Catalysed by succinate-semialdehyde dehydrogenase / glutarate-semialdehyde dehydrogenase: O5O51_02040.

Ketone body biosynthesis, acetyl-CoA => acetoacetate/3-hydroxybutyrate/acetone (module M00088, partly present):
1. Acetyl-CoA <=> Acetoacetyl-CoA. 2 Acetyl-CoA <=> CoA + Acetoacetyl-CoA (R00238, EC 2.3.1.9). Catalysed by acetyl-CoA C-acetyltransferase: O5O51_01660, O5O51_12295, O5O51_13495, O5O51_14600.
2. Acetoacetyl-CoA + Acetyl-CoA => (S)-3-Hydroxy-3-methylglutaryl-CoA. Reaction R01978. No gene is listed for this step.
3. (S)-3-Hydroxy-3-methylglutaryl-CoA => Acetoacetate + Acetyl-CoA. (S)-3-Hydroxy-3-methylglutaryl-CoA <=> Acetyl-CoA + Acetoacetate (R01360, EC 4.1.3.4). Catalysed by hydroxymethylglutaryl-CoA lyase: O5O51_09305.
4. Acetoacetate <=> (R)-3-Hydroxybutanoate. (R)-3-Hydroxybutanoate + NAD+ <=> Acetoacetate + NADH + H+ (R01361, EC 1.1.1.30). Catalysed by 3-hydroxybutyrate dehydrogenase: O5O51_07710.
5. From the product of step 3: Acetoacetate => Acetone. Reaction R01366. No gene is listed for this step.

Further reactions:
* Acetoacetate <=> Acetoacetyl-CoA. Succinyl-CoA + Acetoacetate <=> Succinate + Acetoacetyl-CoA (R00410, EC 2.8.3.5). Catalysed by 3-oxoacid CoA-transferase subunit A: O5O51_12870; 3-oxoacid CoA-transferase subunit B: O5O51_12875.
* Succinate <=> Fumarate. Quinone + Succinate <=> Hydroquinone + Fumarate (R02164, EC 1.3.5.1). Catalysed by succinate dehydrogenase flavoprotein subunit: sdhA (O5O51_12625); succinate dehydrogenase iron-sulfur subunit: O5O51_12615; succinate dehydrogenase cytochrome b subunit: sdhC (O5O51_12635); succinate dehydrogenase membrane anchor subunit: sdhD (O5O51_12630).
* Pyruvate => (S)-2-Acetolactate. (S)-2-Acetolactate + CO2 <=> 2 Pyruvate (R00226, EC 2.2.1.6). Catalysed by acetolactate synthase I/II/III large subunit: O5O51_06035, O5O51_07990; acetolactate synthase I/III small subunit: ilvN (O5O51_06030).
* Crotonoyl-CoA <=> (S)-3-Hydroxybutanoyl-CoA. (S)-3-Hydroxybutanoyl-CoA <=> Crotonoyl-CoA + H2O (R03026, EC 4.2.1.150, 4.2.1.17). Catalysed by short-chain-enoyl-CoA hydratase: O5O51_00860, O5O51_15385; 3-hydroxyacyl-CoA dehydrogenase / enoyl-CoA hydratase / 3-hydroxybutyryl-CoA epimerase: O5O51_12305.
* (S)-3-Hydroxybutanoyl-CoA <=> Acetoacetyl-CoA. (S)-3-Hydroxybutanoyl-CoA + NAD+ <=> Acetoacetyl-CoA + NADH + H+ (R01975, EC 1.1.1.35). Catalysed by 3-hydroxyacyl-CoA dehydrogenase / enoyl-CoA hydratase / 3-hydroxybutyryl-CoA epimerase: O5O51_12305; 3-hydroxyacyl-CoA dehydrogenase: O5O51_03580.
* (S)-3-Hydroxybutanoyl-CoA <=> Acetoacetyl-CoA. (S)-3-Hydroxybutanoyl-CoA + NADP+ <=> Acetoacetyl-CoA + NADPH + H+ (R01976, EC 1.1.1.157). Catalysed by 3-hydroxybutyryl-CoA dehydrogenase: O5O51_02615.
* (S)-3-Hydroxybutanoyl-CoA <=> (R)-3-Hydroxybutanoyl-CoA (R03276, EC 5.1.2.3). Catalysed by 3-hydroxyacyl-CoA dehydrogenase / enoyl-CoA hydratase / 3-hydroxybutyryl-CoA epimerase: O5O51_12305.
* (R)-3-Hydroxybutanoyl-CoA <=> Acetoacetyl-CoA. (R)-3-Hydroxybutanoyl-CoA + NADP+ <=> Acetoacetyl-CoA + NADPH + H+ (R01977, EC 1.1.1.36). Catalysed by acetoacetyl-CoA reductase: phbB (O5O51_01655).
* (R)-3-Hydroxybutanoyl-CoA <=> Crotonoyl-CoA. (R)-3-Hydroxybutanoyl-CoA <=> Crotonoyl-CoA + H2O (R03027, EC 4.2.1.55). Catalysed by 3-hydroxybutyryl-CoA dehydratase: O5O51_09565.
* (R)-3-Hydroxybutanoyl-CoA <=> Poly-beta-hydroxybutyrate. n (R)-3-Hydroxybutanoyl-CoA <=> Poly-beta-hydroxybutyrate + n CoA (R04254, EC 2.3.1.304). Catalysed by poly[(R)-3-hydroxyalkanoate] polymerase subunit PhaC: phaC (O5O51_04280), O5O51_07220, phaC (O5O51_14100).
* Poly-beta-hydroxybutyrate <=> (R)-3-((R)-3-Hydroxybutanoyloxy)butanoate. Poly-beta-hydroxybutyrate + H2O <=> Poly[(R)-3-hydroxybutanoate]x + (R)-3-((R)-3-Hydroxybutanoyloxy)butanoate (R05118, EC 3.1.1.75). Catalysed by poly(3-hydroxybutyrate) depolymerase: phaZ (O5O51_04275).
* Maleic acid <=> Fumarate (R01087, EC 5.2.1.1). Catalysed by maleate isomerase: eutA (O5O51_08230).
